One subsystem of EMBL GEMs Salimicrobium halophilum DSM 4771, a genome-scale metabolic model of Salimicrobium halophilum DSM 4771: 18 reactions and 13 genes.
The model file names no subsystems; reactions are grouped by the subsystem or pathway that their identifiers have in BiGG, VMH, KEGG or MetaCyc, so a group may be only a fragment of its pathway.

1. Homoserine O trans acetylase, EC 2.3.1.31
   Acetyl-CoA + L-Homoserine ⇌ Coenzyme A + O Acetyl L homoserine  (cytosol)
   Genes: WP_093193289.1 or WP_093194543.1

2. O acetylhomoserine  thiol  lyase, EC 2.5.1.49
   Hydrogen sulfide + O Acetyl L homoserine → Acetate + H+ + L-Homocysteine  (cytosol)
   Genes: WP_093194543.1

3. Methionine synthase, EC 2.1.1.13
   5-Methyltetrahydrofolate + L-Homocysteine → H+ + L-Methionine + 5,6,7,8-Tetrahydrofolate  (cytosol)
   Genes: WP_093193531.1 or WP_093193623.1

4. Methionine adenosyltransferase, EC 2.5.1.6
   ATP + H2O + L-Methionine → S-Adenosyl-L-methionine + Phosphate + Diphosphate  (cytosol)
   Genes: WP_093194335.1

5. Cytosine 5 methyltransferase, EC 2.1.1.37
   S-Adenosyl-L-methionine + Cytosine ⇌ S-Adenosyl-L-homocysteine + H+ + 5-Methylcytosine  (cytosol)

6. S-adenosylhomocysteine nucleosidase, EC 3.2.2.9
   S-Adenosyl-L-homocysteine + H2O → Adenine + S-Ribosyl-L-homocysteine  (cytosol)
   Genes: WP_093190693.1

7. Methionine g lyase, EC 4.4.1.11
   H2O + L-Methionine → 2-Oxobutanoate + Ammonium + Methanethiol  (cytosol)
   Genes: WP_093194544.1

8. Methionine oxidation (spontaneous)
   Hydrogen peroxide + L-Methionine → H2O + L-Methionine Sulfoxide  (cytosol)
   Genes: none (spontaneous)

9. L-methionine-S-oxide reductase, EC 1.8.4.14
   L-Methionine Sulfoxide + Reduced thioredoxin → H2O + L-Methionine + Oxidized thioredoxin  (cytosol)
   Genes: WP_093193843.1 or (WP_093193629.1 and WP_093193843.1) or (WP_093193843.1 and WP_093194364.1)

10. Methionine oxidation 2 (spontaneous)
   Hydrogen peroxide + L-Methionine → H2O + L-methionine-R-sulfoxide  (cytosol)
   Genes: none (spontaneous)

11. L-methionine-R-sulfoxide reductase, EC 1.8.4.14
   L-methionine-R-sulfoxide + Reduced thioredoxin → H2O + L-Methionine + Oxidized thioredoxin  (cytosol)
   Genes: WP_093193843.1

12. Homoserine O-succinyltransferase, EC 2.3.1.46
   L-Homoserine + Succinyl-CoA → Coenzyme A + O-Succinyl-L-homoserine  (cytosol)

13. O-succinylhomoserine lyase (L-cysteine), EC 2.5.1.48
   L-Cysteine + O-Succinyl-L-homoserine → L-Cystathionine + H+ + Succinate  (cytosol)
   Genes: WP_093192931.1 or WP_093194543.1

14. Cystathionine g lyase, EC 4.4.1.1
   L-Cystathionine + H2O → 2-Oxobutanoate + L-Cysteine + Ammonium  (cytosol)
   Genes: WP_093192931.1 or WP_093194544.1

15. Cystathionine b-lyase, EC 4.4.1.8
   L-Cystathionine + H2O → L-Homocysteine + Ammonium + Pyruvate  (cytosol)
   Genes: WP_093194315.1 or WP_093194544.1

16. O succinylhomoserine lyase  H2S, EC 2.5.1.-, 2.5.1.48
   Hydrogen sulfide + O-Succinyl-L-homoserine → L-Homocysteine + Succinate  (cytosol)
   Genes: WP_093193776.1

17. O-succinylhomoserine lyase (H2S), EC 2.5.1.48
   Hydrogen sulfide + O-Succinyl-L-homoserine → H+ + L-Homocysteine + Succinate  (cytosol)
   Genes: WP_093192931.1 or WP_093194543.1

18. O succinylhomoserine lyase  elimination   reversible, EC 4.2.99.9
   H2O + O-Succinyl-L-homoserine → 2-Oxobutanoate + H+ + Ammonium + Succinate  (cytosol)
   Genes: WP_093192931.1 or WP_093193776.1

Subsystem: Methionine Metabolism